Mycoplasma sp. 1578d
====================

Carbohydrate-active enzymes of this genome, by CAZy family (locus or protein name [GenBank protein]).
Taxonomy ID: 2967299
Lineage: cellular organisms; Bacteria; Bacillati; Mycoplasmatota; Mollicutes; Mycoplasmatales; Mycoplasmataceae; Mycoplasma; unclassified Mycoplasma
Glycoside Hydrolases (GH) in 4 proteins; Carbohydrate-Binding Modules (CBM) in 1 proteins

GH13
  NPA11_03145 [UUM19739.1]
  NPA11_03240 [UUM19758.1]
GH65
  NPA11_03140 [UUM19738.1]
CBM48+GH13
  NPA11_03165 [UUM19743.1]